AGORA2 Collinsella stercoris DSM 13279: Phenylalanine metabolism
Organism: Collinsella stercoris DSM 13279
11 reactions and 14 genes.

1. 3-deoxy-D-arabino-heptulosonate 7-phosphate synthetase (DDPA), EC 4.1.2.15
   D-Erythrose 4-phosphate + H2O + Phosphoenolpyruvate -> 2-Dehydro-3-deoxy-D-arabino-heptonate 7-phosphate + phosphate  (cytosol)
   Genes: 445975.6.peg.312 and 445975.6.peg.982

2. 3-dehydroquinate synthase (DHQS), EC 4.2.3.4
   2-Dehydro-3-deoxy-D-arabino-heptonate 7-phosphate -> 3-Dehydroquinate + phosphate  (cytosol)
   Genes: 445975.6.peg.980

3. 3-dehydroquinate dehydratase, irreversible (DHQTi), EC 4.2.1.10
   3-Dehydroquinate -> 3-Dehydroshikimate + H2O  (cytosol)
   Genes: 445975.6.peg.1453

4. shikimate dehydrogenase (SHK3Dr), EC 1.1.1.25
   3-Dehydroshikimate + H+ + NADPH <-> NADP+ + Shikimate  (cytosol)
   Genes: 445975.6.peg.1454

5. shikimate kinase (SHKK), EC 2.7.1.71
   ATP + Shikimate -> ADP + H+ + Shikimate 5-phosphate  (cytosol)
   Genes: 445975.6.1237_1.peg or 445975.6.1454.peg

6. 3-phosphoshikimate 1-carboxyvinyltransferase (PSCVT), EC 2.5.1.19
   Phosphoenolpyruvate + Shikimate 5-phosphate <-> 5-O-(1-Carboxyvinyl)-3-phosphoshikimate + phosphate  (cytosol)
   Genes: 445975.6.1457_6.peg

7. chorismate synthase (CHORS), EC 4.2.3.5
   5-O-(1-Carboxyvinyl)-3-phosphoshikimate -> chorismate + phosphate  (cytosol)
   Genes: 445975.6.1456_9.peg

8. chorismate mutase (CHORM), EC 5.4.99.5
   chorismate -> Prephenate  (cytosol)
   Genes: 445975.6.1455_10_13.peg

9. L-arogenate:2-oxoglutarate aminotransferase (LARGNAT), EC 2.6.1.57
   L-Arogenate + Oxaloacetate <-> L-aspartate + Prephenate  (cytosol)
   Genes: 445975.6.1367_21.peg or 445975.6.301_20.peg or 445975.6.321_21.peg or 445975.6.585_16_21.peg or 445975.6.585_16_21.peg

10. prephenate dehydratase (PPNDH), EC 4.2.1.51
   H+ + Prephenate -> CO2 + H2O + keto-phenylpyruvate  (cytosol)
   Genes: 445975.6.1455_10_13.peg

11. Phenylalanine Transaminase (PHETA1), EC 2.6.1.1, 2.6.1.42, 2.6.1.5, 2.6.1.57, 2.6.1.58, 2.6.1.9
   2-Oxoglutarate + L-phenylalanine <-> L-glutamate + keto-phenylpyruvate  (cytosol)
   Genes: 445975.6.1367_21.peg or 445975.6.301_20.peg or 445975.6.321_21.peg or 445975.6.585_16_21.peg or 445975.6.585_16_21.peg

Genes: 445975.6.1455_10_13.peg, 445975.6.1456_9.peg, 445975.6.peg.312, 445975.6.peg.982, 445975.6.peg.980, 445975.6.peg.1453, 445975.6.1367_21.peg, 445975.6.301_20.peg, 445975.6.321_21.peg, 445975.6.585_16_21.peg, 445975.6.1457_6.peg, 445975.6.peg.1454, 445975.6.1237_1.peg, 445975.6.1454.peg